Pathway: Biosynthesis of vancomycin group antibiotics - Streptomyces globisporus
KEGG pathway sgb01055
Organism: Streptomyces globisporus (Prokaryotes > Bacteria > Actinomycetota > Streptomyces)
Projected from a reference pathway through KEGG orthologs, so not all of it need apply to this organism.
Class: Metabolism > Metabolism of terpenoids and polyketides

Reactions:
* dTDP-glucose => dTDP-4-oxo-6-deoxy-D-glucose. dTDP-glucose <=> dTDP-4-oxo-6-deoxy-D-glucose + H2O (R06513, EC 4.2.1.46). Catalysed by dTDP-glucose 4,6-dehydratase: WQO_33835.
* (S)-4-Hydroxymandelate => 4-Hydroxyphenylglyoxylate. (S)-4-Hydroxymandelate + Oxygen <=> 4-Hydroxyphenylglyoxylate + Hydrogen peroxide (R06633, EC 1.1.3.46). Catalysed by 4-hydroxymandelate oxidase: WQO_12235.

Other genes on the map:
* WQO_33760: tryptophan halogenase [K16431; EC 1.14.19.-]

Compounds on the reference map, across all species:
L-Tyrosine; Malonyl-CoA; dTDP-glucose; 3-(4-Hydroxyphenyl)pyruvate; (S)-4-Hydroxymandelate; 4-Hydroxyphenylglyoxylate; dTDP-3,4-dioxo-2,6-dideoxy-D-glucose; Vancomycin; dTDP-4-oxo-6-deoxy-D-glucose; Chloroeremomycin; 3,5-Dihydroxy-phenylglycine; dTDP-3-amino-2,3,6-trideoxy-4-keto-D-glucose; dTDP-3-amino-2,3,6-trideoxy-C-methyl-D-erythro-hexopyranos-4-ulose; dTDP-L-4-oxovancosamine; dTDP-L-epivancosamine; dTDP-L-vancosamine; L-4-Hydroxyphenylglycine; 3,5-Dihydroxyphenylacetyl-CoA; 3,5-Dihydroxyphenylglyoxylate

Drugs:
* Vancomycin (USP)

Related pathways:
* Phenylalanine, tyrosine and tryptophan biosynthesis; Amino sugar and nucleotide sugar metabolism; Pyruvate metabolism
